Carbohydrate-active enzymes of one genome, by CAZy family (locus or protein name [GenBank protein]).
Glycoside Hydrolases (GH) in 38 proteins; GlycosylTransferases (GT) in 49 proteins; Polysaccharide Lyases (PL) in 3 proteins; Carbohydrate Esterases (CE) in 4 proteins; Auxiliary Activitys (AA) in 1 proteins; Carbohydrate-Binding Modules (CBM) in 13 proteins

GH3
  CP913_27550 [AXN28469.1]
  CP913_09575 [AXN25119.1]
GH13
  CP913_07325 [AXN24694.1]
  CP913_07095 (fragment) [AXN24648.1]
  CP913_07265 [AXN24682.1]
  CP913_07320 (TreS) [AXN24693.1]
GH17+GT2
  CP913_12475 [AXN25667.1]
GH18+CBM12
  CP913_06350 [AXN24508.1]
GH19
  CP913_20780 [AXN27192.1]
  CP913_04640 [AXN24193.1]
  CP913_24235 [AXN27847.1]
  CP913_19745 [AXN27018.1]
  CP913_13945 [AXN25939.1]
GH23
  CP913_23305 [AXN27669.1]
  CP913_02270 [AXN23764.1]
  CP913_27470 [AXN28454.1]
GH23+CBM50+CBM50+CBM50
  CP913_09085 [AXN25031.1]
GH24
  CP913_02920 [AXN23882.1]
GH37
  CP913_05765 (TreA) [AXN24392.1]
GH39
  CP913_06675 [AXN24571.1]
GH50
  CP913_13090 [AXN25786.1]
GH73
  CP913_12885 [AXN25745.1]
GH77
  CP913_07260 (MalQ) [AXN24681.1]
GH102
  CP913_12175 [AXN25608.1]
GH103
  CP913_12435 [AXN25659.1]
  CP913_21690 [AXN27368.1]
  CP913_16945 [AXN26492.1]
  CP913_21650 (MltB) [AXN27361.1]
GH166+CE21
  CP913_27240 [AXN28409.1]
GH186
  CP913_30610 [AXN29040.1]
GHnc
  CP913_15595 [AXN26243.1]
  CP913_06715 [AXN24579.1]
  CP913_17760 [AXN26644.1]
  CP913_27770 (MltG) [AXN29729.1]
  CP913_21655 [AXN27362.1]
GT1
  CP913_25025 [AXN28000.1]
GT2
  CP913_26775 [AXN28328.1]
  CP913_11755 [AXN29615.1]
  CP913_06695 [AXN24575.1]
  CP913_15885 [AXN26297.1]
  CP913_24810 [AXN29707.1]
  CP913_13265 [AXN29628.1]
  CP913_29260 [AXN28778.1]
  CP913_30195 [AXN28959.1]
  CP913_12855 [AXN25739.1]
  CP913_12640 [AXN25697.1]
  CP913_30605 [AXN29039.1]
  CP913_24745 [AXN27946.1]
GT4
  CP913_32665 [AXN29420.1]
  CP913_32625 [AXN29412.1]
  CP913_30245 [AXN28969.1]
  CP913_17735 [AXN26639.1]
  CP913_26795 [AXN28332.1]
  CP913_32670 [AXN29421.1]
  CP913_26445 [AXN28268.1]
  CP913_27265 [AXN28414.1]
  CP913_11760 [AXN25533.1]
  CP913_06670 [AXN24570.1]
  CP913_11750 [AXN25532.1]
  CP913_32635 [AXN29414.1]
  CP913_16255 [AXN26362.1]
  CP913_06665 [AXN24569.1]
  CP913_30215 [AXN28963.1]
  CP913_11780 [AXN29617.1]
  CP913_32630 [AXN29413.1]
  CP913_14600 [AXN26062.1]
  CP913_06680 [AXN24572.1]
GT5
  CP913_07250 [AXN24679.1]
GT9
  CP913_30250 (WaaC) [AXN28970.1]
  CP913_30255 (WaaF) [AXN28971.1]
GT19
  CP913_23925 [AXN27790.1]
GT28
  CP913_16780 (MurG) [AXN26461.1]
GT30
  CP913_30135 [AXN28947.1]
GT35
  CP913_07365 [AXN24702.1]
GT51
  CP913_02045 (MtgA) [AXN23723.1]
  CP913_30435 [AXN29006.1]
  CP913_28520 (MrcB) [AXN28643.1]
GT83
  CP913_24730 [AXN27943.1]
GT104
  CP913_02340 (EarP) [AXN23774.1]
GT119
  CP913_16785 (FtsW) [AXN26462.1]
  CP913_21645 (RodA) [AXN29685.1]
GT121
  CP913_30190 [AXN28958.1]
GT126
  CP913_26770 [AXN28327.1]
PL5
  CP913_24780 [AXN27953.1]
PL7
  CP913_09265 [AXN29595.1]
  CP913_12455 [AXN25663.1]
CE4
  CP913_11110 (PuuE) [AXN25410.1]
CE9
  CP913_23340 (NagA) [AXN27676.1]
CE11
  CP913_16750 [AXN26455.1]
AA10+CBM73
  CP913_14550 [AXN26052.1]
CBM48+GH13
  CP913_07315 [AXN24692.1]
  CP913_07255 (TreZ) [AXN24680.1]
  CP913_07275 (GlgX) [AXN24684.1]
CBM50
  CP913_29795 [AXN28883.1]
  CP913_29920 [AXN28906.1]
  CP913_00135 [AXN23359.1]
  CP913_31190 [AXN29150.1]
  CP913_24025 [AXN27809.1]
CBMnc+CBM22
  CP913_03025 [AXN23902.1]

This is Pseudomonas aeruginosa 97.